AGORA2 Campylobacter hyointestinalis subsp hyointestinalis LMG 9260: Tyrosine metabolism
Organism: Campylobacter hyointestinalis subsp hyointestinalis LMG 9260
4 reactions and 5 genes.

1. 3, 4-Dihydroxyphenylethyleneglycol:NAD+ Oxidoreductase, EC 1.1.1.1
   3,4-Dihydroxymandelaldehyde + H+ + NADH <-> 3,4-Dihydroxyphenylethyleneglycol + NAD+  (cytosol)
   Genes: g.240203.CDS.456

2. prephenate dehydrogenase, EC 1.3.1.12
   NAD+ + Prephenate -> 3-(4-hydroxyphenyl)pyruvate + CO2 + NADH  (cytosol)
   Genes: g.240203.CDS.131

3. Tyrosine Transaminase, EC 2.6.1.1, 2.6.1.5, 2.6.1.57, 2.6.1.9
   2-Oxoglutarate + L-tyrosine <-> 3-(4-hydroxyphenyl)pyruvate + L-glutamate  (cytosol)
   Genes: (g.240203.CDS.513 or g.240203.CDS.530) or (g.240203.CDS.248 and g.240203.CDS.248)

4. PrephenateNADP+ oxidoreductase(decarboxylating), EC 1.3.1.13
   NADP+ + Prephenate -> 3-(4-hydroxyphenyl)pyruvate + CO2 + NADPH  (cytosol)
   Genes: g.240203.CDS.131

Genes: g.240203.CDS.456, g.240203.CDS.131, g.240203.CDS.513, g.240203.CDS.530, g.240203.CDS.248